A KEGG organism pathway
Organism: Elizabethkingia miricola (Prokaryotes > Bacteria > Bacteroidota > Elizabethkingia)
Genes are placed on KEGG's reference pathway by orthology. The organism may not use every step.

## Reactions
- L-Glutamate => gamma-L-Glutamyl-L-cysteine. ATP + L-Glutamate + L-Cysteine <=> ADP + Orthophosphate + gamma-L-Glutamyl-L-cysteine (R00894, EC 6.3.2.2). Catalysed by glutamate---cysteine ligase / carboxylate-amine ligase: ybdK (VO54_03064).
- Glutathione => Glutathione disulfide. Hydrogen peroxide + 2 Glutathione <=> Glutathione disulfide + 2 H2O (R00274, EC 1.11.1.9). Catalysed by glutathione peroxidase: gpx1 (VO54_00091).
- Glutathione => Cys-Gly + L-Glutamate. Glutathione + H2O <=> Cys-Gly + L-Glutamate (R00494, EC 3.4.19.13). Catalysed by gamma-glutamyltranspeptidase / glutathione hydrolase: ggt (VO54_01161).
- Cys-Gly => Glycine + L-Cysteine. Cys-Gly + H2O <=> L-Cysteine + Glycine (R00899, EC 3.4.11.1, 3.4.11.2, 3.4.13.-). Catalysed by leucyl aminopeptidase: pepA (VO54_03068); aminopeptidase N: pepN_2 (VO54_01908), pepN_3 (VO54_02036); dipeptidase D: pepD (VO54_01581).
- Glutathione + L-Amino acid => (5-L-Glutamyl)-L-amino acid + Cys-Gly. Glutathione + L-Amino acid <=> Cys-Gly + (5-L-Glutamyl)-L-amino acid (R01262, EC 2.3.2.2). Catalysed by gamma-glutamyltranspeptidase / glutathione hydrolase: ggt.
- R-S-Glutathione => R-S-Cysteinylglycine + L-Glutamate. R-S-Glutathione + H2O <=> R-S-Cysteinylglycine + L-Glutamate (R03916, EC 2.3.2.2). Catalysed by gamma-glutamyltranspeptidase / glutathione hydrolase: ggt.
- R-S-Cysteinylglycine => S-Substituted L-cysteine + Glycine. R-S-Cysteinylglycine + H2O <=> S-Substituted L-cysteine + Glycine (R04951, EC 3.4.11.1, 3.4.11.2, 3.4.13.-). Catalysed by leucyl aminopeptidase: pepA; aminopeptidase N: pepN_2, pepN_3; dipeptidase D: pepD.
- NADP+ => NADPH. Isocitrate + NADP+ <=> 2-Oxoglutarate + CO2 + NADPH + H+ (R00267, EC 1.1.1.42). Catalysed by isocitrate dehydrogenase: icd (VO54_00052).
- NADP+ => NADPH. 6-Phospho-D-gluconate + NADP+ <=> D-Ribulose 5-phosphate + CO2 + NADPH + H+ (R01528, EC 1.1.1.44). Catalysed by 6-phosphogluconate dehydrogenase: gndA (VO54_00018).
- NADP+ => NADPH. beta-D-Glucose 6-phosphate + NADP+ <=> D-Glucono-1,5-lactone 6-phosphate + NADPH + H+ (R02736, EC 1.1.1.363, 1.1.1.49). Catalysed by glucose-6-phosphate 1-dehydrogenase: zwf (VO54_00017).

## Other genes on the map
- [EC:3.4.13.-]

The pathway described above: Glutathione metabolism - Elizabethkingia miricola
KEGG pathway elb00480
Class: Metabolism > Metabolism of other amino acids
